RNA biosynthesis > RNA polymerase III-dependent transcription > regulatory protein (MAF1)
Zostera marina, MapMan bin assignment (PLAZA 5.0)

Identifier: 15.4.7
Parent bin: RNA biosynthesis > RNA polymerase III-dependent transcription

Genes assigned to this bin (1):
- Zosma01g28910
